Transport, Outer Membrane in Nonomuraea coxensis DSM 45129
Subsystem of EMBL GEMs Nonomuraea coxensis DSM 45129, a genome-scale metabolic model of Nonomuraea coxensis DSM 45129. It holds 18 reactions and 4 genes.
The model file names no subsystems; reactions are grouped by the subsystem or pathway that their identifiers have in BiGG, VMH, KEGG or MetaCyc, so a group may be only a fragment of its pathway.

reaction | equation | compartment | EC | gene rule | PMID
1,4-alpha-D-glucan transport via diffusion (extracellular to periplasm) irreversible | 1,4-alpha-D-glucan [extracellular space] -> 1,4-alpha-D-glucan [periplasm] | several | 2.4.1.161 | - | -
4-hydroxybenzaldehyde transport via diffusion (extracellular to periplasm) | 4-Hydroxybenzaldehyde [extracellular space] <-> 4-Hydroxybenzaldehyde [periplasm] | several | - | WP_020543127.1 or WP_020544474.1 | -
4-Hydroxybenzoate transport (extracellular) | 4-Hydroxybenzoate [extracellular space] <-> 4-Hydroxybenzoate [periplasm] | several | - | WP_020543127.1 or WP_020544474.1 | -
Adenosine transport via diffusion (extracellular to periplasm) | Adenosine [extracellular space] <-> Adenosine [periplasm] | several | - | - | -
Arsenate transporter (extracellular to periplasm) | Arsenate [extracellular space] <-> Arsenate [periplasm] | several | - | WP_020543127.1 or WP_020544474.1 | -
Deoxyadenosine transport via diffusion (extracellular to periplasm) | Deoxyadenosine [extracellular space] <-> Deoxyadenosine [periplasm] | several | - | - | -
Deoxycytidine transport via diffusion (extracellular to periplasm) | Deoxycytidine [extracellular space] <-> Deoxycytidine [periplasm] | several | - | - | -
Guanine transport via diffusion (extracellular to periplasm) | Guanine [extracellular space] <-> Guanine [periplasm] | several | - | WP_020543127.1 or WP_020544474.1 | -
4-hydroxyphenylacetate transport via diffusion (extracellular to periplasm) | 4-Hydroxyphenylacetate [extracellular space] <-> 4-Hydroxyphenylacetate [periplasm] | several | - | WP_020546453.1 or WP_084685426.1 | -
Isobutyrate transport via diffusion (extracellular to periplasm) | Isobutyrate [extracellular space] <-> Isobutyrate [periplasm] | several | - | WP_020543127.1 or WP_020544474.1 | -
Inosine transport via diffusion (extracellular to periplasm) | Inosine [extracellular space] <-> Inosine [periplasm] | several | - | - | -
L-cysteate transport via ABC system  (extracellular to periplasm) | L-Cysteate [extracellular space] <-> L-Cysteate [periplasm] | several | - | WP_020543127.1 or WP_020544474.1 | -
Oxalate:Formate antiporter (extracellular to periplasm) | Oxalate [extracellular space] <-> Oxalate [periplasm] | several | - | WP_020543127.1 or WP_020544474.1 | -
Protoheme transport irreversible out via diffusion (periplasm to extracellular) | Protoheme [periplasm] -> Protoheme [extracellular space] | several | - | - | -
P Xylt1 | P-methyltoluene [extracellular space] <-> P-methyltoluene [periplasm] | several | - | - | -
Toluene  outer membrane porin transport | Toluene [extracellular space] <-> Toluene [periplasm] | several | - | WP_020543127.1 or WP_020544474.1 | -
Vanillin transport via diffusion  extracellular to periplasm | Vanillin [extracellular space] <-> Vanillin [periplasm] | several | - | - | -
Vanillate transport via diffusion  extracellular to periplasm | Vanillate [extracellular space] <-> Vanillate [periplasm] | several | - | - | -